MapMan bin: Protein biosynthesis > translation elongation > eEF5 poly-P/G elongation factor activity
Species: Triticum dicoccoides
Database: MapMan bin assignment (PLAZA 5.0)
Identifier: 17.5.3
Parent bin: Protein biosynthesis > translation elongation
Child terms with annotated genes: Protein biosynthesis > translation elongation > eEF5 poly-P/G elongation factor activity > poly-P/G elongation factor (eEF5/eIF5A) (7); Protein biosynthesis > translation elongation > eEF5 poly-P/G elongation factor activity > regulatory eEF5 hypusination (5)

Protein biosynthesis > translation elongation > eEF5 poly-P/G elongation factor activity > poly-P/G elongation factor (eEF5/eIF5A) (7):
- LOC119307963 (eukaryotic translation initiation factor 5A-4)
- LOC119353927 (eukaryotic translation initiation factor 5A-2-like)
- LOC119363120 (eukaryotic translation initiation factor 5A-2-like)
- TRIDC2AG037250
- TRIDC2BG040570
- TRIDC5BG018030
- TRIDC6BG065290

Protein biosynthesis > translation elongation > eEF5 poly-P/G elongation factor activity > regulatory eEF5 hypusination (5):
TRIDC5BG059570, LOC119318573, TRIDC5AG055570, TRIDC5BG059540, TRIDC6BG069440
